Organism: Desulfonatronospira thiodismutans ASO3-1. Proteins placed by automatic annotation (unreviewed entries).

Sub-pathway: 2-hydroxy-3-oxobutyl phosphate from D-ribulose 5-phosphate
Step 1 of 1: 3,4-dihydroxy-2-butanone-4-phosphate synthase (EC 4.1.99.12); GTP cyclohydrolase II (EC 3.5.4.25). Genes: ribBA (Dthio_PD2480, D6SQR0)
  D-ribulose 5-phosphate = (2S)-2-hydroxy-3-oxobutyl phosphate + formate + H(+) [RHEA:18457]
  GTP + 4 H2O = 2,5-diamino-6-hydroxy-4-(5-phosphoribosylamino)-pyrimidine + formate + 2 phosphate + 3 H(+) [RHEA:23704]

Sub-pathway: 5-amino-6-(D-ribitylamino)uracil from GTP
Step 2 of 4: diaminohydroxyphosphoribosylaminopyrimidine deaminase (EC 3.5.4.26); 5-amino-6-(5-phosphoribosylamino)uracil reductase (EC 1.1.1.193). Genes: Dthio_PD2482 (D6SQR2)
  2,5-diamino-6-hydroxy-4-(5-phosphoribosylamino)-pyrimidine + H2O + H(+) = 5-amino-6-(5-phospho-D-ribosylamino)uracil + NH4(+) [RHEA:21868]
  5-amino-6-(5-phospho-D-ribitylamino)uracil + NADP(+) = 5-amino-6-(5-phospho-D-ribosylamino)uracil + NADPH + H(+) [RHEA:17845]

Sub-pathway: riboflavin from 2-hydroxy-3-oxobutyl phosphate and 5-amino-6-(D-ribitylamino)uracil
Step 1 of 2: 6,7-dimethyl-8-ribityllumazine synthase (EC 2.5.1.78). Genes: ribH (Dthio_PD2479, D6SQQ9)
  (2S)-2-hydroxy-3-oxobutyl phosphate + 5-amino-6-(D-ribitylamino)uracil = 6,7-dimethyl-8-(1-D-ribityl)lumazine + phosphate + 2 H2O + H(+) [RHEA:26152]

Pathway: riboflavin biosynthesis (cofactor biosynthesis) in Desulfonatronospira thiodismutans ASO3-1.
